Organism: Rhizorhabdus dicambivorans. Proteins placed by automatic annotation (unreviewed entries).

Sub-pathway: L-tryptophan from chorismate
Step 2 of 5: anthranilate phosphoribosyltransferase (EC 2.4.2.18). Genes: trpD (COO09_05430, A0A2A4FZP5)
  N-(5-phospho-beta-D-ribosyl)anthranilate + diphosphate = 5-phospho-alpha-D-ribose 1-diphosphate + anthranilate [RHEA:11768]
Step 3 of 5: phosphoribosylanthranilate isomerase (EC 5.3.1.24). Genes: trpF (COO09_03685, A0A2A4G1U1)
  N-(5-phospho-beta-D-ribosyl)anthranilate = 1-(2-carboxyphenylamino)-1-deoxy-D-ribulose 5-phosphate [RHEA:21540]
Step 4 of 5: indole-3-glycerol-phosphate synthase (EC 4.1.1.48). Genes: trpC (COO09_05465, A0A2A4FZR7)
  1-(2-carboxyphenylamino)-1-deoxy-D-ribulose 5-phosphate + H(+) = (1S,2R)-1-C-(indol-3-yl)glycerol 3-phosphate + CO2 + H2O [RHEA:23476]
Step 5 of 5: tryptophan synthase (EC 4.2.1.20). Genes: trpB (COO09_03690, A0A2A4FX99), trpA (COO09_03695, A0A2A4G0A3)
  (1S,2R)-1-C-(indol-3-yl)glycerol 3-phosphate + L-serine = D-glyceraldehyde 3-phosphate + L-tryptophan + H2O [RHEA:10532]

Pathway: L-tryptophan biosynthesis (amino-acid biosynthesis) in Rhizorhabdus dicambivorans.
